L-methionine biosynthesis via de novo pathway in Ornithinimicrobium pratense

Class: Amino-acid biosynthesis. Proteins placed by automatic annotation (unreviewed entries).

Sub-pathway: L-homoserine from L-aspartate
Step 1 of 3: aspartate kinase (EC 2.7.2.4). Genes: FY030_10480 (A0A5J6V7T3)
  L-aspartate + ATP = 4-phospho-L-aspartate + ADP [RHEA:23776]
Step 2 of 3: aspartate-semialdehyde dehydrogenase (EC 1.2.1.11). Genes: asd (FY030_10485, A0A5J6V7L5)
  L-aspartate 4-semialdehyde + phosphate + NADP(+) = 4-phospho-L-aspartate + NADPH + H(+) [RHEA:24284]
Step 3 of 3: homoserine dehydrogenase (EC 1.1.1.3). Genes: FY030_02955 (A0A5J6V292)
  L-homoserine + NAD(+) = L-aspartate 4-semialdehyde + NADH + H(+) [RHEA:15757]
  L-homoserine + NADP(+) = L-aspartate 4-semialdehyde + NADPH + H(+) [RHEA:15761]

Sub-pathway: O-acetyl-L-homoserine from L-homoserine
Step 1 of 1: homoserine O-acetyltransferase (EC 2.3.1.31). Genes: metXA (FY030_13725, A0A5J6V719)
  L-homoserine + acetyl-CoA = O-acetyl-L-homoserine + CoA [RHEA:13701]
